Organism: Lonicera japonica
Source: MapMan bin assignment (PLAZA 5.0)

Amylase activities (25):
Lj8A319T60, Lj8A319T59, Lj7C513G4, Lj1C889T5, Lj1C754T5, Lj6A669G30, Lj3A1042T89, Lj8A320T42, Lj6A639T43, Lj8A321T35, Lj2A252T54, Lj4A16G126, Lj8A319T58, Lj8A321T34, Lj6C8T1, Lj6A793T95, Lj8A320G45, Lj6C74T13, Lj8A320T43, Lj8A321G36, Lj4A802G107, Lj1A754T69, Lj1A754T66, Lj2A251G51, Lj4A55T45

Activities (3):
Lj2A23T70, Lj4C96G16, Lj2C23T6

Plastidial glucanotransferase (1):
Lj4C877G13

Plastidial alpha-glucan phosphorylase (1):
Lj4C116T10

MapMan bin: Carbohydrate metabolism > starch metabolism > degradation > hydrolysis and phosphorolysis
Identifier: 3.2.3.3
Parent bin: Carbohydrate metabolism > starch metabolism > degradation
Child terms with annotated genes: Carbohydrate metabolism > starch metabolism > degradation > hydrolysis and phosphorolysis > amylase activities (25); Carbohydrate metabolism > starch metabolism > degradation > hydrolysis and phosphorolysis > starch-debranching activities (3); Carbohydrate metabolism > starch metabolism > degradation > hydrolysis and phosphorolysis > plastidial glucanotransferase (DPE1) (1); Carbohydrate metabolism > starch metabolism > degradation > hydrolysis and phosphorolysis > plastidial alpha-glucan phosphorylase (1)
